# Acarbose and validamycin biosynthesis - Rhodovulum sulfidophilum
KEGG pathway rsu00525
Organism: Rhodovulum sulfidophilum (Prokaryotes > Bacteria > Alphaproteobacteria > Rhodovulum)
Genes are placed on KEGG's reference pathway by orthology. The organism may not use every step.
Class: Metabolism > Biosynthesis of other secondary metabolites

Reactions
- D-Glucose 1-phosphate => dTDP-glucose. dTTP + D-Glucose 1-phosphate <=> Diphosphate + dTDP-glucose (R02328, EC 2.7.7.24). Catalysed by glucose-1-phosphate thymidylyltransferase: NHU_04554.
- dTDP-glucose => dTDP-4-oxo-6-deoxy-D-glucose. dTDP-glucose <=> dTDP-4-oxo-6-deoxy-D-glucose + H2O (R06513, EC 4.2.1.46). Catalysed by dTDP-glucose 4,6-dehydratase: NHU_04552.

Compounds on the reference map, across all species
D-Glucose 1-phosphate; dTDP-glucose; dTDP-4-amino-4,6-dideoxy-D-glucose; Acarbose; dTDP-4-oxo-6-deoxy-D-glucose; Validamycin A; 2-epi-5-epi-Valiolone; 2-epi-5-epi-Valiolone 7-phosphate; 5-epi-Valiolone 7-phosphate; 5-epi-Valiolone; 2-Keto-5-epi-valiolone; Valienone; Valienone 7-phosphate; Salbostatin; Cetoniacytone A; Validoxylamine A; alpha-D-Sedoheptulopyranose 7-phosphate; Acarbose 7IV-phosphate; 5-epi-Valiolol 7-phosphate; 1-epi-Valienol 7-phosphate; 1,7-Diphospho-1-epi-valienol; NDP-1-epi-valienol 7-phosphate; dTDP-acarviose-7-phosphate; 1-epi-Valienol 1-phosphate; NDP-1-epi-valienol; Salbostatin 6'-phosphate; Validamine 7-phosphate; Validone 7-phosphate; Validoxylamine A 7'-phosphate; 2-Amino-5-epi-valiolone; 2-Aminovalienone; Cetoniacytone B; Validamycin B; Valienol 1-phosphate; GDP-valienol; Valienol 7-phosphate

Related pathways
- Pentose phosphate pathway; Amino sugar and nucleotide sugar metabolism
